# Lipoic acid metabolism - Saccharolobus caldissimus
KEGG pathway scas00785
Organism: Saccharolobus caldissimus (Prokaryotes > Archaea > Thermoproteota > Saccharolobus)
Derived from the reference map by orthology, which does not show that the pathway is active here.
Only part of this genome's gene assignments is listed here.
Class: Metabolism > Metabolism of cofactors and vitamins

## Glycine cleavage system (module M00621, complete in this genome)
(1) Glycine + Lipoylprotein <=> [Protein]-S8-aminomethyldihydrolipoyllysine + CO2 (R03425, EC 1.4.4.2). Catalysed by glycine cleavage system P protein (glycine dehydrogenase) subunit 1: SACC_08080; glycine cleavage system P protein (glycine dehydrogenase) subunit 2: SACC_08070.
(2) [Protein]-S8-aminomethyldihydrolipoyllysine + Tetrahydrofolate <=> Dihydrolipoylprotein + 5,10-Methylenetetrahydrofolate + Ammonia (R04125, EC 2.1.2.10). Catalysed by glycine cleavage system T protein (aminomethyltransferase): SACC_08090.
(3) Dihydrolipoylprotein <=> Lipoylprotein. Dihydrolipoylprotein + NAD+ <=> Lipoylprotein + NADH + H+ (R03815, EC 1.8.1.4). Catalysed by dihydrolipoyl dehydrogenase: SACC_10130, SACC_21280, SACC_22250, SACC_24690.
(4) From the substrate of step 2: Glycine + Tetrahydrofolate => Ammonia + 5,10-Methylenetetrahydrofolate. Glycine + Tetrahydrofolate + NAD+ <=> 5,10-Methylenetetrahydrofolate + Ammonia + CO2 + NADH + H+ (R01221, EC 1.4.1.27). Catalysed by glycine cleavage system P protein (glycine dehydrogenase) subunit 1: SACC_08080; glycine cleavage system P protein (glycine dehydrogenase) subunit 2: SACC_08070; dihydrolipoyl dehydrogenase: SACC_10130, SACC_21280, SACC_22250, SACC_24690; glycine cleavage system T protein (aminomethyltransferase): SACC_08090; glycine cleavage system H protein: SACC_08100, SACC_09640, SACC_09960.

## Lipoic acid biosynthesis, plants and bacteria, octanoyl-ACP => dihydrolipoyl-E2/H (module M00881, partly present)
(1) Octanoyl-[acp] => [Lipoyl-carrier protein E2]-N6-octanoyl-L-lysine. Reaction R12427.
(2) [Lipoyl-carrier protein E2]-N6-octanoyl-L-lysine => Enzyme N6-(dihydrolipoyl)lysine. [Lipoyl-carrier protein E2]-N6-octanoyl-L-lysine + [Fe-S] cluster scaffold protein carrying a [4Fe-4S]2+ cluster + 2 S-Adenosyl-L-methionine + 2 Reduced [2Fe-2S] ferredoxin + 8 H+ <=> Enzyme N6-(dihydrolipoyl)lysine + [Fe-S] cluster scaffold protein + 2 Hydrogen sulfide + 4 Fe2+ + 2 L-Methionine + 2 5'-Deoxyadenosine + 2 Oxidized [2Fe-2S] ferredoxin (R12423, EC 2.8.1.8). Catalysed by lipoyl synthase: lipA (SACC_21170).
(3) From the substrate of step 1: Octanoyl-[acp] => [Glycine cleavage system H]-N6-octanoyl-L-lysine. Reaction R12428.
(4) [Glycine cleavage system H]-N6-octanoyl-L-lysine => Dihydrolipoylprotein. [Glycine cleavage system H]-N6-octanoyl-L-lysine + [Fe-S] cluster scaffold protein carrying a [4Fe-4S]2+ cluster + 2 S-Adenosyl-L-methionine + 2 Reduced [2Fe-2S] ferredoxin + 8 H+ <=> Dihydrolipoylprotein + [Fe-S] cluster scaffold protein + 2 Hydrogen sulfide + 4 Fe2+ + 2 L-Methionine + 2 5'-Deoxyadenosine + 2 Oxidized [2Fe-2S] ferredoxin (R12424, EC 2.8.1.8). Catalysed by lipoyl synthase: lipA.

## Further reactions
- [Dihydrolipoyllysine-residue acetyltransferase] S-acetyldihydrolipoyllysine => Acetyl-CoA + Enzyme N6-(dihydrolipoyl)lysine. Acetyl-CoA + Enzyme N6-(dihydrolipoyl)lysine <=> CoA + [Dihydrolipoyllysine-residue acetyltransferase] S-acetyldihydrolipoyllysine (R02569, EC 2.3.1.12). Catalysed by pyruvate dehydrogenase E2 component (dihydrolipoyllysine-residue acetyltransferase): acoC (SACC_21320).
- Enzyme N6-(dihydrolipoyl)lysine <=> Enzyme N6-(lipoyl)lysine. Enzyme N6-(dihydrolipoyl)lysine + NAD+ <=> Enzyme N6-(lipoyl)lysine + NADH + H+ (R07618, EC 1.8.1.4). Catalysed by dihydrolipoyl dehydrogenase: SACC_10130, SACC_21280, SACC_22250, SACC_24690.
- [Glycine cleavage system H]-N6-octanoyl-L-lysine <=> Dihydrolipoylprotein (R12691). Catalysed by lipoyl synthase: SACC_10050; lipoyl synthase: SACC_10060.
- (R)-Lipoate => Lipoyl-AMP. ATP + (R)-Lipoate <=> Diphosphate + Lipoyl-AMP (R07770, EC 6.3.1.20). Catalysed by lipoate---protein ligase: SACC_09630, SACC_10040, SACC_21160, SACC_21190.
- Octanoic acid => [Lipoyl-carrier protein E2]-N6-octanoyl-L-lysine. ATP + Octanoic acid + Lipoyl-carrier protein E2 <=> [Lipoyl-carrier protein E2]-N6-octanoyl-L-lysine + AMP + Diphosphate (R12429, EC 6.3.1.20). Catalysed by lipoate---protein ligase: SACC_09630, SACC_10040, SACC_21160, SACC_21190.
- (R)-Lipoate => Lipoylprotein. ATP + (R)-Lipoate + Glycine cleavage system H <=> Lipoylprotein + AMP + Diphosphate (R12433, EC 6.3.1.20). Catalysed by lipoate---protein ligase: SACC_09630, SACC_10040, SACC_21160, SACC_21190.
- Dihydrolipoate => Dihydrolipoyl-AMP. ATP + Dihydrolipoate <=> Dihydrolipoyl-AMP + Diphosphate (R12434). Catalysed by lipoate---protein ligase: SACC_09630, SACC_10040, SACC_21160, SACC_21190.
- (R)-Lipoate => Enzyme N6-(lipoyl)lysine. ATP + (R)-Lipoate + Lipoyl-carrier protein E2 <=> Enzyme N6-(lipoyl)lysine + AMP + Diphosphate (R12449, EC 6.3.1.20). Catalysed by lipoate---protein ligase: SACC_09630, SACC_10040, SACC_21160, SACC_21190.

## Modules complete in this genome
- Glycine cleavage system (M00621)
- Pyruvate oxidation, pyruvate => acetyl-CoA (M00307)
